Propanoate degradation in Arthrobacter pityocampae

Class: Organic acid metabolism. Proteins placed by automatic annotation (unreviewed entries).

Member: aconitate hydratase (EC 4.2.1.3). Genes: acnA (C4K88_15870, A0A2S5ITS9)
  citrate = D-threo-isocitrate [RHEA:10336]
Member: methylisocitrate lyase (EC 4.1.3.30). Genes: prpB (C4K88_06410, A0A2S5J0E1)
  (2S,3R)-3-hydroxybutane-1,2,3-tricarboxylate = pyruvate + succinate [RHEA:16809]
Member: 3-isopropylmalate dehydratase (EC 4.2.1.33). Genes: leuC (C4K88_01505, A0A2S5J1H3)
  (2R,3S)-3-isopropylmalate = (2S)-2-isopropylmalate [RHEA:32287]
